MapMan bin: Coenzyme metabolism > phylloquinone biosynthesis > 1,4-dihydroxy-2-naphthoyl-CoA synthase (MenB/DHNS)
Species: Olea europaea
Database: MapMan bin assignment (PLAZA 5.0)
Identifier: 7.14.5
Parent bin: Coenzyme metabolism > phylloquinone biosynthesis

Genes assigned to this bin (1):
- Oeu055456.1
